Pathway: O-Antigen nucleotide sugar biosynthesis - Planococcus kocurii
KEGG pathway pku00541
Organism: Planococcus kocurii (Prokaryotes > Bacteria > Bacilli > Planococcus)
Derived from the reference map by orthology, which does not show that the pathway is active here.
Class: Metabolism > Glycan biosynthesis and metabolism

## GDP-L-Fuc biosynthesis, GDP-Man => GDP-L-Fuc (module M01016, complete in this genome)
Step 1: GDP-mannose => GDP-4-dehydro-6-deoxy-D-mannose. GDP-mannose <=> GDP-4-dehydro-6-deoxy-D-mannose + H2O (R00888, EC 4.2.1.47). Catalysed by GDPmannose 4,6-dehydratase: AUO94_04425.
Step 2: GDP-4-dehydro-6-deoxy-D-mannose => GDP-L-fucose. GDP-L-fucose + NADP+ <=> GDP-4-dehydro-6-deoxy-D-mannose + NADPH + H+ (R05692, EC 1.1.1.271). Catalysed by GDP-L-fucose synthase: AUO94_04420.

## UDP-ManNAcA biosynthesis, UDP-GlcNAc => UDP-ManNAcA (module M01014, complete in this genome)
Step 1: UDP-N-acetyl-alpha-D-glucosamine <=> UDP-N-acetyl-D-mannosamine (R00420, EC 5.1.3.14). Catalysed by UDP-N-acetylglucosamine 2-epimerase (non-hydrolysing): AUO94_03615.
Step 2: UDP-N-acetyl-D-mannosamine => UDP-N-acetyl-D-mannosaminouronate. UDP-N-acetyl-D-mannosamine + 2 NAD+ + H2O <=> UDP-N-acetyl-D-mannosaminouronate + 2 NADH + 2 H+ (R03317, EC 1.1.1.336). Catalysed by UDP-N-acetyl-D-mannosaminuronic acid dehydrogenase: AUO94_03850.

## UDP-ManNAc3NAcA biosynthesis, UDP-GlcNAc => UDP-ManNAc3NAcA (module M01035, partly present)
Step 1: UDP-N-acetyl-alpha-D-glucosamine => UDP-N-acetyl-2-amino-2-deoxy-D-glucuronate. UDP-N-acetyl-alpha-D-glucosamine + 2 NAD+ + H2O <=> UDP-N-acetyl-2-amino-2-deoxy-D-glucuronate + 2 NADH + 2 H+ (R00421, EC 1.1.1.136). Catalysed by UDP-N-acetyl-D-glucosamine/UDP-N-acetyl-D-galactosamine dehydrogenase: AUO94_04655; UDP-N-acetyl-D-glucosamine dehydrogenase: AUO94_04060.
Step 2: UDP-N-acetyl-2-amino-2-deoxy-D-glucuronate => UDP-2-acetamido-2-deoxy-alpha-D-ribo-hex-3-uluronate. UDP-N-acetyl-2-amino-2-deoxy-D-glucuronate + NAD+ <=> UDP-2-acetamido-2-deoxy-alpha-D-ribo-hex-3-uluronate + NADH + H+ (R10140, EC 1.1.1.335). Catalysed by UDP-N-acetyl-2-amino-2-deoxyglucuronate dehydrogenase: AUO94_04055.
Step 3: UDP-2-acetamido-2-deoxy-alpha-D-ribo-hex-3-uluronate => UDP-2-acetamido-3-amino-2,3-dideoxy-alpha-D-glucuronate. UDP-2-acetamido-2-deoxy-alpha-D-ribo-hex-3-uluronate + L-Glutamate <=> UDP-2-acetamido-3-amino-2,3-dideoxy-alpha-D-glucuronate + 2-Oxoglutarate (R10141, EC 2.6.1.98). Catalysed by UDP-2-acetamido-2-deoxy-ribo-hexuluronate aminotransferase: AUO94_04070.
Step 4: UDP-2-acetamido-3-amino-2,3-dideoxy-alpha-D-glucuronate => UDP-2,3-diacetamido-2,3-dideoxy-alpha-D-glucuronate. Acetyl-CoA + UDP-2-acetamido-3-amino-2,3-dideoxy-alpha-D-glucuronate <=> CoA + UDP-2,3-diacetamido-2,3-dideoxy-alpha-D-glucuronate (R10100, EC 2.3.1.201). Catalysed by UDP-2-acetamido-3-amino-2,3-dideoxy-glucuronate N-acetyltransferase: AUO94_04065.
Step 5: UDP-2,3-diacetamido-2,3-dideoxy-alpha-D-glucuronate => UDP-2,3-diacetamido-2,3-dideoxy-alpha-D-mannuronate. Reaction R09600. No gene is listed for this step.

## dTDP-L-Rha biosynthesis, Glc-1P => dTDP-L-Rha (module M00793, partly present)
Step 1: D-Glucose 1-phosphate => dTDP-glucose. dTTP + D-Glucose 1-phosphate <=> Diphosphate + dTDP-glucose (R02328, EC 2.7.7.24). Catalysed by glucose-1-phosphate thymidylyltransferase: AUO94_04400.
Step 2: dTDP-glucose => dTDP-4-oxo-6-deoxy-D-glucose. dTDP-glucose <=> dTDP-4-oxo-6-deoxy-D-glucose + H2O (R06513, EC 4.2.1.46). Catalysed by dTDP-glucose 4,6-dehydratase: AUO94_04405, AUO94_03990.
Step 3: dTDP-4-oxo-6-deoxy-D-glucose => dTDP-4-dehydro-beta-L-rhamnose. Reaction R06514. No gene is listed for this step.
Step 4: dTDP-4-dehydro-beta-L-rhamnose => dTDP-L-rhamnose. Reaction R02777. No gene is listed for this step.

## Further reactions
* UDP-N-acetyl-alpha-D-glucosamine => UDP-2-acetamido-4-dehydro-2,6-dideoxyglucose. UDP-N-acetyl-alpha-D-glucosamine <=> UDP-2-acetamido-4-dehydro-2,6-dideoxyglucose + H2O (R10266, EC 4.2.1.135). Catalysed by UDP-N-acetylglucosamine 4,6-dehydratase: AUO94_04030.
* UDP-glucose => UDP-glucuronate. UDP-glucose + H2O + 2 NAD+ <=> UDP-glucuronate + 2 NADH + 2 H+ (R00286, EC 1.1.1.22). Catalysed by UDPglucose 6-dehydrogenase: AUO94_04465.
* UDP-N-acetyl-D-galactosamine => UDP-N-acetyl-D-galactosaminuronic acid. UDP-N-acetyl-D-galactosamine + 2 NAD+ + H2O <=> UDP-N-acetyl-D-galactosaminuronic acid + 2 NADH + 2 H+ (R06894, EC 1.1.1.-). Catalysed by UDP-N-acetyl-D-glucosamine/UDP-N-acetyl-D-galactosamine dehydrogenase: AUO94_04655.
* D-Mannose 1-phosphate <=> GDP-mannose. GTP + D-Mannose 1-phosphate <=> Diphosphate + GDP-mannose (R00885, EC 2.7.7.13). Catalysed by mannose-1-phosphate guanylyltransferase: AUO94_04450.
* D-Glucose 1-phosphate <=> UDP-glucose. UTP + D-Glucose 1-phosphate <=> Diphosphate + UDP-glucose (R00289, EC 2.7.7.9). Catalysed by UTP--glucose-1-phosphate uridylyltransferase: AUO94_04460, AUO94_03855, AUO94_04335.
* N-Acetyl-alpha-D-glucosamine 1-phosphate => UDP-N-acetyl-alpha-D-glucosamine. UTP + N-Acetyl-alpha-D-glucosamine 1-phosphate <=> Diphosphate + UDP-N-acetyl-alpha-D-glucosamine (R00416, EC 2.7.7.23). Catalysed by bifunctional UDP-N-acetylglucosamine pyrophosphorylase / glucosamine-1-phosphate N-acetyltransferase: glmU (AUO94_16825).

## Other genes on the map
* AUO94_04360: UDP-glucose 4-epimerase [K01784; EC 5.1.3.2]
* AUO94_04455: mannose-6-phosphate isomerase [K01809; EC 5.3.1.8]

## Modules complete in this genome
* GDP-L-Fuc biosynthesis, GDP-Man => GDP-L-Fuc (M01016)
* UDP-ManNAcA biosynthesis, UDP-GlcNAc => UDP-ManNAcA (M01014)
